A KEGG organism pathway
Organism: Eubacterium siraeum V10Sc8a (Prokaryotes > Bacteria > Clostridia > unclassified Oscillospiraceae)
The steps and any description are KEGG's general ones. This genome's genes are matched to them by orthology.

## Reactions
* di-trans,poly-cis-Undecaprenyl diphosphate => di-trans,poly-cis-Undecaprenyl phosphate. di-trans,poly-cis-Undecaprenyl diphosphate + H2O <=> di-trans,poly-cis-Undecaprenyl phosphate + Orthophosphate (R05627, EC 3.6.1.27). Catalysed by undecaprenyl-diphosphatase: ES1_20300.

The pathway described above: Teichoic acid biosynthesis - Eubacterium siraeum V10Sc8a
KEGG pathway esr00552
Class: Metabolism > Glycan biosynthesis and metabolism
